MapMan bin: Protein biosynthesis > organelle machinery > plastidial ribosome > large ribosomal subunit proteome > component psRPL14
Species: Triticum dicoccoides
Database: MapMan bin assignment (PLAZA 5.0)
Identifier: 17.7.2.1.12
Parent bin: Protein biosynthesis > organelle machinery > plastidial ribosome > large ribosomal subunit proteome

Genes assigned to this bin (5):
TRIDC4AG060230, TRIDC6AG029050, TRIDC7BG050140, TRIDC2BG038920, TRIDC1AG063660
